cinnamate esters biosynthesis

Organism: Zea mays CML322
Source: MaizeGDB_E2P2_CML322 E2P2 pathway table (computationally predicted pathway/genome database)

Reactions in order:
1. UDP-α-D-glucose + trans-cinnamate => UDP + trans-cinnamoyl-β-D-glucoside (EC 2.4.1.177; CINNAMATE-GLUCOSYLTRANSFERASE-RXN)
   enzyme: cinnamate beta-D-glucosyltransferase, encoded by Zm00025ab058490, Zm00025ab164680, Zm00025ab214480, Zm00025ab291380, Zm00025ab366230, Zm00025ab415800

Genes (6): Zm00025ab058490, Zm00025ab164680, Zm00025ab214480, Zm00025ab291380, Zm00025ab366230, Zm00025ab415800

Identifier: PWY-5968
Pathway class: Cinnamate Biosynthesis
Evidence in the reference record: computational

Summary (from the reference record of this pathway):
Fragaria x ananassa fruits accumulate cinnamoyl glucose esters during fruit ripening. These esters may be the precursors of the extensive secondary metabolites that contribute to aroma and flavor of the fully ripe fruits. These glucosides either serves as storage compounds, activated intermediates or as bioactive defense compounds [PMID 17323078]. In Vanilla planifolia cultures, the induction of UDP-glc;trans cinnamic acid glucosyl-transferase happens after 24 hours after being elicited with kinetin [PMID 16668858]. trans-cinnamoyl-β-D-glucoside is an intermediate in the chlorogenic acid biosynthesis of Ipomoea batatas [PMID 6231280].
